Organism: Acinetobacter celticus. Proteins placed by automatic annotation (unreviewed entries).

Sub-pathway: L-seryl-tRNA(Sec) from L-serine and tRNA(Sec)
Step 1 of 1: serine--tRNA ligase (EC 6.1.1.11). Genes: serS (BBP83_04805, A0A1C3CY08)
  tRNA(Ser) + L-serine + ATP = L-seryl-tRNA(Ser) + AMP + diphosphate + H(+) [RHEA:12292]
  tRNA(Sec) + L-serine + ATP = L-seryl-tRNA(Sec) + AMP + diphosphate + H(+) [RHEA:42580]

Pathway: selenocysteinyl-tRNA(Sec) biosynthesis (aminoacyl-trna biosynthesis) in Acinetobacter celticus.
